Purine catabolism in Enorma massiliensis ERR1022365
Subsystem of AGORA2 Enorma massiliensis ERR1022365, a genome-scale metabolic model of Enorma massiliensis ERR1022365, version 2.01. It holds 9 reactions and 6 genes.

- 5-amino-1-(5-phospho-D-ribosyl)imidazole-4-carboxylate + H+ => 5-amino-1-(5-phospho-D-ribosyl)imidazole + CO2 in the cytosol. 5aizc decarboxylase (EC 4.1.1.21), encoded by (ERR1022365.contigs.RAST.CDS.1280 and unknown gene) or ERR1022365.contigs.RAST.CDS.1280.
- 2-deoxyadenosine + phosphate <=> 2-Deoxy-D-ribose 1-phosphate + Adenine in the cytosol. Purine-Nucleoside Phosphorylase (Deoxyadenosine) (EC 2.4.2.1), encoded by ERR1022365.contigs.RAST.CDS.1675 or ERR1022365.contigs.RAST.CDS.460.
- Deoxyguanosine + phosphate <=> 2-Deoxy-D-ribose 1-phosphate + Guanine in the cytosol. Purine-Nucleoside Phosphorylase (Deoxyguanosine) (EC 2.4.2.1, 2.4.2.4), encoded by ERR1022365.contigs.RAST.CDS.1675 or ERR1022365.contigs.RAST.CDS.460.
- Deoxyinosine + phosphate <=> 2-Deoxy-D-ribose 1-phosphate + Hypoxanthine in the cytosol. Purine-Nucleoside Phosphorylase (Deoxyinosine) (EC 2.4.2.1, 2.4.2.4), encoded by ERR1022365.contigs.RAST.CDS.1675 or ERR1022365.contigs.RAST.CDS.460.
- Inosine + phosphate <=> Hypoxanthine + alpha-D-Ribose 1-phosphate in the cytosol. Purine-Nucleoside Phosphorylase (Inosine) (EC 2.4.2.1, 2.4.2.15), encoded by ERR1022365.contigs.RAST.CDS.1675 or ERR1022365.contigs.RAST.CDS.460.
- Guanosine + phosphate <=> Guanine + alpha-D-Ribose 1-phosphate in the cytosol. Purine-Nucleoside Phosphorylase (Guanosine) (EC 2.4.2.1, 2.4.2.15), encoded by ERR1022365.contigs.RAST.CDS.460 or ERR1022365.contigs.RAST.CDS.1675.
- NAD+ + (-)-Ureidoglycolate => H+ + NADH + Oxalureate in the cytosol. ureidoglycolate dehydrogenase (EC 1.1.1.154), encoded by ERR1022365.contigs.RAST.CDS.990.
- NADP+ + (-)-Ureidoglycolate <=> H+ + NADPH + Oxalureate in the cytosol. (S)-urdglyc[c]:nad[c]P+ oxidoreductase (EC 1.1.1.154), encoded by ERR1022365.contigs.RAST.CDS.990.
- Diphosphate + Xanthosine 5-phosphate <=> 5-Phospho-alpha-D-ribose 1-diphosphate + Xanthine in the cytosol. Xanthine phosphoribosyltransferase, reversible (EC 2.4.2.22, 2.4.2.8), encoded by ERR1022365.contigs.RAST.CDS.230 or ERR1022365.contigs.RAST.CDS.690.